A KEGG organism pathway
Organism: Pantoea phytostimulans (Prokaryotes > Bacteria > Enterobacteria > Pantoea)
Projected from a reference pathway through KEGG orthologs, so not all of it need apply to this organism.
Only part of this genome's gene assignments is listed here.

[Reactions]
* Benzoyl phosphate => Benzoate. Benzoyl phosphate + H2O <=> Benzoate + Orthophosphate (R01421, EC 3.6.1.7). Catalysed by acylphosphatase: yccX (ACF2G4_02780).

Name of this pathway: Aminobenzoate degradation - Pantoea phytostimulans
KEGG pathway pphi00627
Class: Metabolism > Xenobiotics biodegradation and metabolism
